A KEGG organism pathway
Organism: Corynebacterium minutissimum (Prokaryotes > Bacteria > Actinomycetota > Corynebacterium)
Genes are placed on KEGG's reference pathway by orthology. The organism may not use every step.

Reactions
L-Glutamate => gamma-L-Glutamyl-L-cysteine. ATP + L-Glutamate + L-Cysteine <=> ADP + Orthophosphate + gamma-L-Glutamyl-L-cysteine (R00894, EC 6.3.2.2). Catalysed by glutamate---cysteine ligase / carboxylate-amine ligase: ybdK (NCTC10288_00295).
5-Oxoproline => L-Glutamate. ATP + 5-Oxoproline + 2 H2O <=> ADP + Orthophosphate + L-Glutamate (R00251, EC 3.5.2.9). Catalysed by 5-oxoprolinase (ATP-hydrolysing) subunit A: NCTC10288_01950.
Cys-Gly => Glycine + L-Cysteine. Cys-Gly + H2O <=> L-Cysteine + Glycine (R00899, EC 3.4.11.1, 3.4.11.2). Catalysed by leucyl aminopeptidase: pepB (NCTC10288_00774); aminopeptidase N: pepN2 (NCTC10288_00014), pepN1 (NCTC10288_00532).
R-S-Cysteinylglycine => S-Substituted L-cysteine + Glycine. R-S-Cysteinylglycine + H2O <=> S-Substituted L-cysteine + Glycine (R04951, EC 3.4.11.1, 3.4.11.2). Catalysed by leucyl aminopeptidase: pepB; aminopeptidase N: pepN2, pepN1.
NADP+ => NADPH. Isocitrate + NADP+ <=> 2-Oxoglutarate + CO2 + NADPH + H+ (R00267, EC 1.1.1.42). Catalysed by isocitrate dehydrogenase: icd (NCTC10288_02019).
NADP+ => NADPH. 6-Phospho-D-gluconate + NADP+ <=> D-Ribulose 5-phosphate + CO2 + NADPH + H+ (R01528, EC 1.1.1.44). Catalysed by 6-phosphogluconate dehydrogenase: gnd (NCTC10288_01224).
NADP+ => NADPH. beta-D-Glucose 6-phosphate + NADP+ <=> D-Glucono-1,5-lactone 6-phosphate + NADPH + H+ (R02736, EC 1.1.1.363, 1.1.1.49). Catalysed by glucose-6-phosphate 1-dehydrogenase: zwf (NCTC10288_01319).

The pathway described above: Glutathione metabolism - Corynebacterium minutissimum
KEGG pathway cmin00480
Class: Metabolism > Metabolism of other amino acids
